# Glycerolipid metabolism - Rhododendron vialii
KEGG pathway rvl00561
Organism: Rhododendron vialii (Eukaryotes > Plants > Eudicots > Heath family)
Projected from a reference pathway through KEGG orthologs, so not all of it need apply to this organism.
Class: Metabolism > Lipid metabolism

## Triacylglycerol biosynthesis (module M00089, complete in this genome)
1) sn-Glycerol 3-phosphate => 1-Acyl-sn-glycerol 3-phosphate. sn-Glycerol 3-phosphate + Acyl-CoA <=> 1-Acyl-sn-glycerol 3-phosphate + CoA (R00851, EC 2.3.1.15). Catalysed by glycerol-3-phosphate O-acyltransferase: 131308600; glycerol-3-phosphate O-acyltransferase 3/4: 131308470, 131325550; glycerol-3-phosphate acyltransferase: 131314406, 131320427, 131325745, 131326115, 131329895, 131329897, 131332438.
2) 1-Acyl-sn-glycerol 3-phosphate => Phosphatidate. Phosphatidate + CoA <=> 1-Acyl-sn-glycerol 3-phosphate + Acyl-CoA (R02241, EC 2.3.1.51). Catalysed by 1-acyl-sn-glycerol-3-phosphate acyltransferase: 131303410; lysocardiolipin and lysophospholipid acyltransferase: 131325683, 131331078; lysophospholipid acyltransferase: 131332329; lysophosphatidic acid acyltransferase / lysophosphatidylinositol acyltransferase: 131314600, 131320813, 131333438; TAG lipase / steryl ester hydrolase / phospholipase A2 / LPA acyltransferase: 131318610, 131324348.
3) Phosphatidate => 1,2-Diacyl-sn-glycerol. Phosphatidate + H2O <=> 1,2-Diacyl-sn-glycerol + Orthophosphate (R02239, EC 3.1.3.4). Catalysed by phosphatidate phosphatase LPIN: 131325840, 131331193; diacylglycerol diphosphate phosphatase / phosphatidate phosphatase: 131302094, 131302577, 131311006, 131311160.
4) 1,2-Diacyl-sn-glycerol => Triacylglycerol. Triacylglycerol + CoA <=> 1,2-Diacyl-sn-glycerol + Acyl-CoA (R02251, EC 2.3.1.20). Catalysed by diacylglycerol O-acyltransferase 1: 131325398; diacylglycerol O-acyltransferase 2, plant: 131299049, 131304251, 131304252; diacylglycerol O-acyltransferase 3, plant: 131324347; diacylglycerol/phytol O-acyltransferase: 131303886, 131303887, 131327418.

## Acylglycerol degradation (module M00098, complete in this genome)
1) Triacylglycerol => 1,2-Diacyl-sn-glycerol. Triacylglycerol + H2O <=> 1,2-Diacyl-sn-glycerol + Fatty acid (R02250, EC 3.1.1.3). Catalysed by TAG lipase / steryl ester hydrolase / phospholipase A2 / LPA acyltransferase: 131318610, 131324348.
2) 1,2-Diacyl-sn-glycerol => 1-Acylglycerol. 1,2-Diacyl-sn-glycerol + H2O <=> 1-Acylglycerol + Fatty acid (R02687, EC 3.1.1.3). Catalysed by TAG lipase / steryl ester hydrolase / phospholipase A2 / LPA acyltransferase: 131318610, 131324348.
3) 1-Acylglycerol => Glycerol. 1-Acylglycerol + H2O <=> Glycerol + Fatty acid (R01351, EC 3.1.1.23). Catalysed by acylglycerol lipase: 131312065, 131312938.

## Sulfoquinovosyldiacylglycerol (SQDG) biosynthesis, glucose-1P => SQDG (module M01048, complete in this genome)
1) D-Glucose 1-phosphate => UDP-glucose. UTP + D-Glucose 1-phosphate <=> Diphosphate + UDP-glucose (R00289, EC 2.7.7.9). Catalysed by UTP---glucose-1-phosphate uridylyltransferase: 131300979.
2) UDP-glucose => UDP-6-sulfoquinovose. UDP-glucose + Sulfite <=> UDP-6-sulfoquinovose + H2O (R05775, EC 3.13.1.1). Catalysed by UDP-sulfoquinovose synthase: 131333687.
3) UDP-6-sulfoquinovose + 1,2-Diacyl-sn-glycerol => Sulfoquinovosyldiacylglycerol. UDP-6-sulfoquinovose + 1,2-Diacyl-sn-glycerol <=> Sulfoquinovosyldiacylglycerol + UDP (R06867). Catalysed by sulfoquinovosyltransferase: 131324826, 131326299.

## Further reactions
sn-Glycerol 3-phosphate => Glycerol. sn-Glycerol 3-phosphate + H2O <=> Glycerol + Orthophosphate (R00841, EC 3.1.3.21). Catalysed by (DL)-glycerol-3-phosphatase: 131320896.
Glycerol => sn-Glycerol 3-phosphate. ATP + Glycerol <=> ADP + sn-Glycerol 3-phosphate (R00847, EC 2.7.1.30). Catalysed by glycerol kinase: 131335381.
1,2-Diacyl-sn-glycerol => Phosphatidate. ATP + 1,2-Diacyl-sn-glycerol <=> ADP + Phosphatidate (R02240, EC 2.7.1.107). Catalysed by diacylglycerol kinase (ATP): 131299199, 131303588, 131311935, 131320873, 131321933, 131322689, 131329864, 131330575, 131333042.
1,2-Diacyl-3-beta-D-galactosyl-sn-glycerol => Digalactosyl-diacylglycerol. 1,2-Diacyl-3-beta-D-galactosyl-sn-glycerol + UDP-alpha-D-galactose <=> Digalactosyl-diacylglycerol + UDP (R04469, EC 2.4.1.241). Catalysed by digalactosyldiacylglycerol synthase: 131319183, 131323723, 131333298.
Digalactosyl-diacylglycerol => 1,2-Diacyl-3-beta-D-galactosyl-sn-glycerol. Digalactosyl-diacylglycerol + H2O <=> 1,2-Diacyl-3-beta-D-galactosyl-sn-glycerol + D-Galactose (R04470, EC 3.2.1.22). Catalysed by alpha-galactosidase: 131299934, 131299985, 131301537, 131320629.
1,2-Diacyl-3-beta-D-galactosyl-sn-glycerol => 1,2-Diacyl-3-O-[beta-D-galactosyl-(1->6)-beta-D-galactosyl]-sn-glycerol. 2 1,2-Diacyl-3-beta-D-galactosyl-sn-glycerol <=> 1,2-Diacyl-3-O-[beta-D-galactosyl-(1->6)-beta-D-galactosyl]-sn-glycerol + 1,2-Diacyl-sn-glycerol (R04472, EC 2.4.1.184). Catalysed by galactolipid galactosyltransferase: 131315942.
1,2-Diacyl-sn-glycerol => 1,2-Diacyl-3-beta-D-galactosyl-sn-glycerol. UDP-alpha-D-galactose + 1,2-Diacyl-sn-glycerol <=> UDP + 1,2-Diacyl-3-beta-D-galactosyl-sn-glycerol (R02691, EC 2.4.1.46). Catalysed by 1,2-diacylglycerol 3-beta-galactosyltransferase: 131299857, 131317884, 131320271.
1,2-Diacyl-sn-glycerol => Triacylglycerol. Phospholipid + 1,2-Diacyl-sn-glycerol <=> Lysophospholipid + Triacylglycerol (R05333, EC 2.3.1.158). Catalysed by phospholipid:diacylglycerol acyltransferase: 131310725, 131313469, 131320048.
D-Glyceraldehyde <=> D-Glycerate. D-Glyceraldehyde + NAD+ + H2O <=> D-Glycerate + NADH + H+ (R01752, EC 1.2.1.3). Catalysed by aldehyde dehydrogenase (NAD+): 131298120, 131298406, 131303574, 131307290, 131310286, 131314598, 131324628; aldehyde dehydrogenase family 7 member A1: 131311412.
D-Glycerate => 3-Phospho-D-glycerate. ATP + D-Glycerate <=> ADP + 3-Phospho-D-glycerate (R01514, EC 2.7.1.31). Catalysed by D-glycerate 3-kinase: 131309801.
Glycerol <=> D-Glyceraldehyde. Glycerol + NADP+ <=> D-Glyceraldehyde + NADPH + H+ (R01041, EC 1.1.1.2). Catalysed by alcohol dehydrogenase (NADP+): 131300761, 131323127, 131323924.

## Modules complete in this genome
Acylglycerol degradation (M00098)
Triacylglycerol biosynthesis (M00089)
Sulfoquinovosyldiacylglycerol (SQDG) biosynthesis, glucose-1P => SQDG (M01048)
